A KEGG organism pathway
Organism: Mirounga leonina (Southern elephant seal) (Eukaryotes > Animals > Mammals > Carnivora)
Derived from the reference map by orthology, which does not show that the pathway is active here.

## Genes
- MDH1 (118008069): malate dehydrogenase, cytoplasmic [K00025; EC 1.1.1.37]
- GLUD1 (118022691): glutamate dehydrogenase 1, mitochondrial [K00261; EC 1.4.1.3]
- GLS2 (118008704): glutaminase liver isoform, mitochondrial [K01425; EC 3.5.1.2]
- GLS (118012207): glutaminase kidney isoform, mitochondrial isoform X1 [K01425; EC 3.5.1.2]
- FXYD2 (118013274): sodium/potassium-transporting ATPase subunit gamma isoform X1 [K01538]
- ATP1A3 (117997950): sodium/potassium-transporting ATPase subunit alpha-3 [K01539; EC 7.2.2.13]
- ATP1A1 (118000481): sodium/potassium-transporting ATPase subunit alpha-1 isoform X1 [K01539; EC 7.2.2.13]
- ATP1A2 (118013976): sodium/potassium-transporting ATPase subunit alpha-2 [K01539; EC 7.2.2.13]
- 118013977: sodium/potassium-transporting ATPase subunit alpha [K01539; EC 7.2.2.13]
- ATP1B2 (118000178): sodium/potassium-transporting ATPase subunit beta-2 isoform X1 [K01540]
- 118003004: LOW QUALITY PROTEIN: sodium/potassium-transporting ATPase subunit beta-3-like [K01540]
- ATP1B3 (118004626): sodium/potassium-transporting ATPase subunit beta-3 [K01540]
- ATP1B4 (118012453): protein ATP1B4 isoform X1 [K01540]
- ATP1B1 (118014510): sodium/potassium-transporting ATPase subunit beta-1 [K01540]
- PCK2 (118003117): phosphoenolpyruvate carboxykinase [GTP], mitochondrial [K01596; EC 4.1.1.32]
- PCK1 (118023997): phosphoenolpyruvate carboxykinase, cytosolic [GTP] isoform X1 [K01596; EC 4.1.1.32]
- AQP1 (118020937): aquaporin-1 [K09864]
- SLC9A3 (118006164): sodium/hydrogen exchanger 3 isoform X1 [K12040]
- SLC4A4 (118010466): electrogenic sodium bicarbonate cotransporter 1 isoform X1 [K13575]
- SLC38A3 (118005774): sodium-coupled neutral amino acid transporter 3 isoform X1 [K13576]
- SLC25A10 (118024167): mitochondrial dicarboxylate carrier [K13577]
- CA2 (118014981): carbonic anhydrase 2 [K18245; EC 4.2.1.1]
- CA4 (118024661): carbonic anhydrase 4 [K18246; EC 4.2.1.1]

The pathway described above: Proximal tubule bicarbonate reclamation - Mirounga leonina (Southern elephant seal)
KEGG pathway mlx04964
Class: Organismal Systems > Excretory system

One of the major tasks of the renal proximal tubule (PT) is to secrete acid into the tubule lumen, thereby reabsorbing approximately 80% of the filtered bicarbonate (HCO3(-)), as well as generating "new HCO3(-)" for regulating blood pH. In the tubular lumen, filtered HCO3(-) combines with H(+) in a reaction catalyzed by CA IV. The CO2 thus produced rapidly diffuses into the tubular cells and is combined with water to produce intracellular H(+) and HCO3(-), catalyzed by soluble cytoplasmic CA II. HCO3(-) is then cotransported with Na(+) into blood via the NBC-1. The intracellular H(+) produced by CA II is secreted into the tubular lumen predominantly via the NHE-3. The PT creates the "new HCO3(-)" by taking glutamine and metabolizing it to two molecules each of NH4(+) and HCO3(-). The NH4(+) is excreted into the tubular lumen, and the HCO3(-) , which is "new HCO3(-) ," is returned to the blood, where it replaces the HCO3(-) lost earlier in the titration of nonvolatile acids.
